Organism: Brevibacillus laterosporus LMG 15441. Proteins placed by automatic annotation (unreviewed entries).

Sub-pathway: AMP from IMP
Step 1 of 2: adenylosuccinate synthase (EC 6.3.4.4). Genes: purA (BRLA_c046370, A0A075RID6)
  IMP + L-aspartate + GTP = N(6)-(1,2-dicarboxyethyl)-AMP + GDP + phosphate + 2 H(+) [RHEA:15753]
Step 2 of 2: adenylosuccinate lyase (EC 4.3.2.2). Genes: BRLA_c004790 (A0A075QWQ1)
  (2S)-2-[5-amino-1-(5-phospho-beta-D-ribosyl)imidazole-4-carboxamido]succinate = 5-amino-1-(5-phospho-beta-D-ribosyl)imidazole-4-carboxamide + fumarate [RHEA:23920]
  N(6)-(1,2-dicarboxyethyl)-AMP = fumarate + AMP [RHEA:16853]

Pathway: AMP biosynthesis via de novo pathway (purine metabolism) in Brevibacillus laterosporus LMG 15441.
